Hexose metabolism in Citrobacter arsenatis

Class: Carbohydrate metabolism. Proteins placed by automatic annotation (unreviewed entries).

Member: aldose 1-epimerase (EC 5.1.3.3). Genes: galM (E1B03_08945, A0A4P6WNT7)
  alpha-D-glucose = beta-D-glucose [RHEA:10264]
